# Pentose phosphate pathway - Iocasia frigidifontis
KEGG pathway ifn00030
Organism: Iocasia frigidifontis (Prokaryotes > Bacteria > Clostridia > Iocasia)
Projected from a reference pathway through KEGG orthologs, so not all of it need apply to this organism.
Class: Metabolism > Carbohydrate metabolism

The pentose phosphate pathway is a process of glucose turnover that produces NADPH as reducing equivalents and pentoses as essential parts of nucleotides. There are two different phases in the pathway. One is irreversible oxidative phase in which glucose-6P is converted to ribulose-5P by oxidative decarboxylation, and NADPH is generated. The other is reversible non-oxidative phase in which phosphorylated sugars are interconverted to generate xylulose-5P, ribulose-5P, and ribose-5P. Phosphoribosyl pyrophosphate (PRPP) formed from ribose-5P is an activated compound used in the biosynthesis of histidine and purine/pyrimidine nucleotides. This pathway map also shows the Entner-Doudoroff pathway where 6-P-gluconate is dehydrated and then cleaved into pyruvate and glyceraldehyde-3P.

## Pentose phosphate pathway, non-oxidative phase, fructose-6P => ribose-5P (module M00007, complete in this genome)
1. D-Fructose 6-phosphate + D-Glyceraldehyde 3-phosphate <=> D-Erythrose 4-phosphate + D-Xylulose 5-phosphate (R01067, EC 2.2.1.1). Catalysed by transketolase: tkt (GM661_04225), GM661_04555, GM661_04560, GM661_04615, GM661_04620, GM661_06400, GM661_06405, GM661_12310, GM661_12315, GM661_15965, GM661_15970, GM661_16595, GM661_16600, GM661_18230, GM661_18235.
2. D-Erythrose 4-phosphate + D-Fructose 6-phosphate <=> Sedoheptulose 7-phosphate + D-Glyceraldehyde 3-phosphate. Sedoheptulose 7-phosphate + D-Glyceraldehyde 3-phosphate <=> D-Erythrose 4-phosphate + D-Fructose 6-phosphate (R08575, EC 2.2.1.2). Catalysed by transaldolase: fsa (GM661_16855).
3. Sedoheptulose 7-phosphate + D-Glyceraldehyde 3-phosphate <=> D-Ribose 5-phosphate + D-Xylulose 5-phosphate (R01641, EC 2.2.1.1). Catalysed by transketolase: tkt, GM661_04555, GM661_04560, GM661_04615, GM661_04620, GM661_06400, GM661_06405, GM661_12310, GM661_12315, GM661_15965, GM661_15970, GM661_16595, GM661_16600, GM661_18230, GM661_18235.
4. D-Xylulose 5-phosphate <=> D-Ribulose 5-phosphate. D-Ribulose 5-phosphate <=> D-Xylulose 5-phosphate (R01529, EC 5.1.3.1). Catalysed by ribulose-phosphate 3-epimerase: rpe (GM661_03235), GM661_09285.
5. D-Ribulose 5-phosphate <=> D-Ribose 5-phosphate. D-Ribose 5-phosphate <=> D-Ribulose 5-phosphate (R01056, EC 5.3.1.6). Catalysed by ribose 5-phosphate isomerase B: rpiB (GM661_01265), GM661_03195, rpiB (GM661_17135), rpiB (GM661_02165).

## Formaldehyde assimilation, ribulose monophosphate pathway (module M00345, complete in this genome)
1. D-Ribulose 5-phosphate + Formaldehyde <=> D-arabino-Hex-3-ulose 6-phosphate (R05338, EC 4.1.2.43). Catalysed by 3-hexulose-6-phosphate synthase: GM661_03240.
2. D-arabino-Hex-3-ulose 6-phosphate <=> D-Fructose 6-phosphate (R05339, EC 5.3.1.27). Catalysed by 6-phospho-3-hexuloisomerase: GM661_03200, hxlB (GM661_03205), GM661_03245.
3. D-Fructose 6-phosphate => D-Fructose 1,6-bisphosphate. ATP + D-Fructose 6-phosphate <=> ADP + D-Fructose 1,6-bisphosphate (R00756, EC 2.7.1.11). Catalysed by 6-phosphofructokinase 1: pfkA (GM661_13965); ATP-dependent phosphofructokinase / diphosphate-dependent phosphofructokinase: GM661_11170, GM661_17145.
4. D-Fructose 1,6-bisphosphate <=> D-Glyceraldehyde 3-phosphate. D-Fructose 1,6-bisphosphate <=> Glycerone phosphate + D-Glyceraldehyde 3-phosphate (R01068, EC 4.1.2.13). Catalysed by fructose-bisphosphate aldolase, class II: GM661_02070, GM661_09420, GM661_17325, GM661_18265.

## Pentose phosphate pathway (Pentose phosphate cycle) (module M00004, partly present)
1. beta-D-Glucose 6-phosphate => D-Glucono-1,5-lactone 6-phosphate. Reaction R02736 or R10907. No gene is listed for this step.
2. D-Glucono-1,5-lactone 6-phosphate => 6-Phospho-D-gluconate. Reaction R02035. No gene is listed for this step.
3. 6-Phospho-D-gluconate => D-Ribulose 5-phosphate. Reaction R01528 or R10221. No gene is listed for this step.
4. D-Ribulose 5-phosphate <=> D-Xylulose 5-phosphate. Reaction R01529 (rpe, GM661_09285), as in step 4 of module M00007.
5. From the product of step 3: D-Ribulose 5-phosphate <=> D-Ribose 5-phosphate. Reaction R01056 (rpiB, GM661_03195), as in step 5 of module M00007.
6. D-Ribose 5-phosphate + D-Xylulose 5-phosphate <=> Sedoheptulose 7-phosphate + D-Glyceraldehyde 3-phosphate. Reaction R01641 (tkt, GM661_04555, GM661_04560, GM661_04615, GM661_04620, GM661_06400, GM661_06405, GM661_12310, GM661_12315, GM661_15965, GM661_15970, GM661_16595, GM661_16600, GM661_18230, GM661_18235), as in step 3 of module M00007.
7. Sedoheptulose 7-phosphate + D-Glyceraldehyde 3-phosphate <=> D-Erythrose 4-phosphate + D-Fructose 6-phosphate. Reaction R08575 (fsa), as in step 2 of module M00007.
8. D-Erythrose 4-phosphate + D-Xylulose 5-phosphate <=> D-Fructose 6-phosphate + D-Glyceraldehyde 3-phosphate. Reaction R01067 (tkt, GM661_04555, GM661_04560, GM661_04615, GM661_04620, GM661_06400, GM661_06405, GM661_12310, GM661_12315, GM661_15965, GM661_15970, GM661_16595, GM661_16600, GM661_18230, GM661_18235), as in step 1 of module M00007.
9. D-Fructose 6-phosphate <=> alpha-D-Glucose 6-phosphate. alpha-D-Glucose 6-phosphate <=> D-Fructose 6-phosphate (R13199, EC 5.3.1.9). Catalysed by glucose-6-phosphate isomerase: GM661_01840.
10. alpha-D-Glucose 6-phosphate <=> beta-D-Glucose 6-phosphate (R02739, EC 5.3.1.9). Catalysed by glucose-6-phosphate isomerase: GM661_01840.

## Further reactions
- 2-Dehydro-3-deoxy-6-phospho-D-gluconate <=> D-Glyceraldehyde 3-phosphate + Pyruvate (R05605, EC 4.1.2.14). Catalysed by 2-dehydro-3-deoxyphosphogluconate aldolase / (4S)-4-hydroxy-2-oxoglutarate aldolase: eda (GM661_04730).
- D-Ribose 5-phosphate <=> 5-Phospho-alpha-D-ribose 1-diphosphate. ATP + D-Ribose 5-phosphate <=> AMP + 5-Phospho-alpha-D-ribose 1-diphosphate (R01049, EC 2.7.6.1). Catalysed by ribose-phosphate pyrophosphokinase: prs (GM661_16530).
- D-Glyceraldehyde => D-Glycerate. D-Glyceraldehyde + H2O + Oxidized ferredoxin <=> D-Glycerate + H+ + Reduced ferredoxin (R08571, EC 1.2.7.5). Catalysed by aldehyde:ferredoxin oxidoreductase: GM661_13500.
- 2-Dehydro-3-deoxy-D-gluconate => 2-Dehydro-3-deoxy-6-phospho-D-gluconate. ATP + 2-Dehydro-3-deoxy-D-gluconate <=> ADP + 2-Dehydro-3-deoxy-6-phospho-D-gluconate (R01541, EC 2.7.1.45). Catalysed by 2-dehydro-3-deoxygluconokinase: GM661_01665, GM661_04735.
- D-Fructose 6-phosphate <=> D-Fructose 1,6-bisphosphate. Diphosphate + D-Fructose 6-phosphate <=> Orthophosphate + D-Fructose 1,6-bisphosphate (R00764, EC 2.7.1.90). Catalysed by ATP-dependent phosphofructokinase / diphosphate-dependent phosphofructokinase: GM661_11170, GM661_17145.
- D-Fructose 1,6-bisphosphate => D-Fructose 6-phosphate. D-Fructose 1,6-bisphosphate + H2O <=> D-Fructose 6-phosphate + Orthophosphate (R00762, EC 3.1.3.11). Catalysed by fructose-1,6-bisphosphatase II: glpX (GM661_04130).
- alpha-D-Glucose 6-phosphate <=> beta-D-Fructose 6-phosphate (R02740, EC 5.3.1.9). Catalysed by glucose-6-phosphate isomerase: GM661_01840.
- D-Ribose <=> D-Ribose 5-phosphate. ATP + D-Ribose <=> ADP + D-Ribose 5-phosphate (R01051, EC 2.7.1.15). Catalysed by ribokinase: GM661_03230, rbsK (GM661_04430).
- alpha-D-Ribose 1-phosphate <=> D-Ribose 5-phosphate (R01057, EC 5.4.2.2, 5.4.2.7). Catalysed by phosphoglucomutase: GM661_02420; phosphopentomutase: GM661_04425.
- 2-Deoxy-D-ribose 1-phosphate <=> 2-Deoxy-D-ribose 5-phosphate (R02749, EC 5.4.2.7). Catalysed by phosphopentomutase: GM661_04425.
- 2-Deoxy-D-ribose 5-phosphate <=> D-Glyceraldehyde 3-phosphate. 2-Deoxy-D-ribose 5-phosphate <=> D-Glyceraldehyde 3-phosphate + Acetaldehyde (R01066, EC 4.1.2.4). Catalysed by deoxyribose-phosphate aldolase: deoC (GM661_00715), deoC (GM661_07910), deoC (GM661_08290).
- Deoxyribose <=> 2-Deoxy-D-ribose 5-phosphate. 2-Deoxy-D-ribose 5-phosphate + ADP <=> Deoxyribose + ATP (R02750, EC 2.7.1.15). Catalysed by ribokinase: GM661_03230, rbsK.

## Compounds on the reference map, across all species
Pyruvate; D-Glucose; D-Fructose 6-phosphate; D-Ribose 5-phosphate; D-Glyceraldehyde 3-phosphate; 5-Phospho-alpha-D-ribose 1-diphosphate; D-Ribose; 3-Phospho-D-glycerate; D-Glucono-1,5-lactone; D-Ribulose 5-phosphate; 2-Dehydro-3-deoxy-D-gluconate; beta-D-Glucose; D-Xylulose 5-phosphate; D-Gluconic acid; D-Glycerate; D-Erythrose 4-phosphate; 6-Phospho-D-gluconate; D-Fructose 1,6-bisphosphate; D-Glyceraldehyde; alpha-D-Ribose 1-phosphate; 2-Phospho-D-glycerate; alpha-D-Glucose 6-phosphate; 2-Deoxy-D-ribose 1-phosphate; 2-Deoxy-D-ribose 5-phosphate; D-Ribose 1,5-bisphosphate; beta-D-Glucose 6-phosphate; D-Ribulose 1,5-bisphosphate; 6-Phospho-2-dehydro-D-gluconate; D-Glucono-1,5-lactone 6-phosphate; Deoxyribose; Sedoheptulose; 2-Amino-2-deoxy-D-gluconate; 2-Dehydro-3-deoxy-6-phospho-D-gluconate; Sedoheptulose 7-phosphate; D-arabino-Hex-3-ulose 6-phosphate; 2-Keto-D-gluconic acid; D-Glucosaminate-6-phosphate

## Modules complete in this genome
- Glucuronate degradation, glucuronate => pyruvate + glyceraldehyde-3P (M00061)
- Formaldehyde assimilation, ribulose monophosphate pathway (M00345)
- PRPP biosynthesis, ribose-5P => PRPP (M00005)
- Pentose phosphate pathway, non-oxidative phase, fructose-6P => ribose-5P (M00007)
- Galacturonate degradation, bacteria, galacturonate => pyruvate + glyceraldehyde-3P (M00631)

## Related pathways
- Glycolysis / Gluconeogenesis; Pentose and glucuronate interconversions; Galactose metabolism; Purine metabolism; Pyrimidine metabolism; Histidine metabolism; Glyoxylate and dicarboxylate metabolism
